A KEGG organism pathway
Organism: Staphylococcus delphini (Prokaryotes > Bacteria > Bacilli > Staphylococcus)
Derived from the reference map by orthology, which does not show that the pathway is active here.

[Genes]
- mfd (NCTC12225_02511): transcription-repair coupling factor [K03723; EC 5.6.2.4]
- uvrA_1 (NCTC12225_02208): excinuclease ABC subunit A [K03701]
- uvrB (NCTC12225_02209): excinuclease ABC subunit B [K03702]
- uvrC (NCTC12225_01890): excinuclease ABC subunit C [K03703]
- helD (NCTC12225_01978): Helicase IV [K03657; EC 5.6.2.4]
- pcrA (NCTC12225_00905): ATP-dependent DNA helicase PcrA [K03657; EC 5.6.2.4]
- polA (NCTC12225_01320): DNA polymerase I [K02335; EC 2.7.7.7]
- ligA (NCTC12225_00906): NAD-dependent DNA ligase [K01972; EC 6.5.1.2]

This pathway is Nucleotide excision repair - Staphylococcus delphini.
KEGG pathway sdp03420
Class: Genetic Information Processing > Replication and repair
